MapMan bin: Cellular respiration > glycolysis > methylglyoxal degradation > D-lactate dehydrogenase
Species: Musa acuminata
Database: MapMan bin assignment (PLAZA 5.0)
Identifier: 2.1.2.4
Parent bin: Cellular respiration > glycolysis > methylglyoxal degradation

Genes assigned to this bin (2):
- Ma09_g10060
- Ma09_g26330
